Erythritol degradation in Aliigemmobacter aestuarii

Class: Carbohydrate metabolism. Proteins placed by automatic annotation (unreviewed entries).

Member: L-erythrulose-1-phosphate isomerase (EC 5.3.1.33). Genes: tpiA (E7811_01325, A0A4V3V0L8)
  L-erythrulose 1-phosphate = D-erythrulose 4-phosphate [RHEA:49588]
